Protein modification > phosphorylation > protein aspartate phosphatase superfamily
Vanilla planifolia, MapMan bin assignment (PLAZA 5.0)

Identifier: 18.4.26
Parent bin: Protein modification > phosphorylation
Child terms with annotated genes: Protein modification > phosphorylation > protein aspartate phosphatase superfamily > FCP phosphatase families (17)

Protein modification > phosphorylation > protein aspartate phosphatase superfamily > FCP phosphatase families (17):
HPP92_001076, HPP92_001996, HPP92_003412, HPP92_003564, HPP92_007330, HPP92_007331, HPP92_007341, HPP92_010047, HPP92_012211, HPP92_012239, HPP92_017906, HPP92_019004, HPP92_019467, HPP92_020062, HPP92_020452, HPP92_020982, HPP92_025093
